Organism: Rhipidura dahli. Proteins placed by automatic annotation (unreviewed entries).

Member: heparosan-N-sulfate-glucuronate 5-epimerase (EC 5.1.3.17). Genes: Glce (RHIDAH_R05570, A0A7K9W7R6)
  [heparosan-N-sulfate](n) = [heparan-N-sulfate](n) [RHEA:20197]
Member: [heparan sulfate]-glucosamine N-sulfotransferase (EC 2.8.2.8). Genes: Ndst1 (RHIDAH_R12086, A0A7K9WUA1)
  alpha-D-glucosaminyl-[heparan sulfate](n) + 3'-phosphoadenylyl sulfate = N-sulfo-alpha-D-glucosaminyl-[heparan sulfate](n) + adenosine 3',5'-bisphosphate + 2 H(+) [RHEA:21980]
Other members. Genes: Ndst3 (RHIDAH_R02368, A0A7K9W366), Ndst4 (RHIDAH_R06922, A0A7K9W5L6), Ndst2 (RHIDAH_R01893, A0A7K9WW84)

Pathway: heparin biosynthesis (glycan metabolism) in Rhipidura dahli.
